# Carbohydrate metabolism > sucrose metabolism > biosynthesis

Organism: Punica granatum
Source: MapMan bin assignment (PLAZA 5.0)

Carbohydrate metabolism > sucrose metabolism > biosynthesis > cytosolic triose-phosphate isomerase (1):
- PGR044G2355

Carbohydrate metabolism > sucrose metabolism > biosynthesis > cytosolic fructose-bisphosphate aldolase (4):
PGR102G2070, PGR004G1000, PGR083G1702, PGR142G2569

Carbohydrate metabolism > sucrose metabolism > biosynthesis > cytosolic fructose-1,6-bisphosphatase (1):
PGR042G1910

Carbohydrate metabolism > sucrose metabolism > biosynthesis > cytosolic phosphoglucose isomerase (1):
PGR083G2760

Carbohydrate metabolism > sucrose metabolism > biosynthesis > cytosolic phosphoglucomutase (1):
- PGR142G4379

Carbohydrate metabolism > sucrose metabolism > biosynthesis > cytosolic UDP-glucose pyrophosphorylase (2):
PGR004G2261, PGR042G3423

Carbohydrate metabolism > sucrose metabolism > biosynthesis > sucrose-phosphate synthase (3):
PGR031G1464, PGR142G0188, PGR142G2885

Carbohydrate metabolism > sucrose metabolism > biosynthesis > sucrose-phosphate phosphatase (1):
PGR142G1526

Identifier: 3.1.2
Parent bin: Carbohydrate metabolism > sucrose metabolism
Child terms with annotated genes: Carbohydrate metabolism > sucrose metabolism > biosynthesis > cytosolic triose-phosphate isomerase (1); Carbohydrate metabolism > sucrose metabolism > biosynthesis > cytosolic fructose-bisphosphate aldolase (4); Carbohydrate metabolism > sucrose metabolism > biosynthesis > cytosolic fructose-1,6-bisphosphatase (1); Carbohydrate metabolism > sucrose metabolism > biosynthesis > cytosolic phosphoglucose isomerase (1); Carbohydrate metabolism > sucrose metabolism > biosynthesis > cytosolic phosphoglucomutase (1); Carbohydrate metabolism > sucrose metabolism > biosynthesis > cytosolic UDP-glucose pyrophosphorylase (2); Carbohydrate metabolism > sucrose metabolism > biosynthesis > sucrose-phosphate synthase (3); Carbohydrate metabolism > sucrose metabolism > biosynthesis > sucrose-phosphate phosphatase (1)
